Organism: Rhodanobacter lindaniclasticus. Proteins placed by automatic annotation (unreviewed entries).

Sub-pathway: GMP from XMP (L-Gln route)
Step 1 of 1: GMP synthase (glutamine-hydrolyzing) (EC 6.3.5.2). Genes: guaA (B1991_09650, A0A4V3USK9)
  XMP + L-glutamine + ATP + H2O = GMP + L-glutamate + AMP + diphosphate + 2 H(+) [RHEA:11680]

Pathway: GMP biosynthesis (purine metabolism) in Rhodanobacter lindaniclasticus.
